Carbon fixation in photosynthetic organisms - Jeotgalibaca dankookensis
KEGG pathway jda00710
Organism: Jeotgalibaca dankookensis (Prokaryotes > Bacteria > Bacilli > Jeotgalibaca)
Projected from a reference pathway through KEGG orthologs, so not all of it need apply to this organism.
Class: Metabolism > Energy metabolism

[Reductive pentose phosphate cycle (Calvin cycle) (module M00165, partly present)]
Step 1: CO2 + D-Ribulose 1,5-bisphosphate => 3-Phospho-D-glycerate. Reaction R00024. No gene is listed for this step.
Step 2: 3-Phospho-D-glycerate => 3-Phospho-D-glyceroyl phosphate. ATP + 3-Phospho-D-glycerate <=> ADP + 3-Phospho-D-glyceroyl phosphate (R01512, EC 2.7.2.3). Catalysed by phosphoglycerate kinase: pgk (BW727_101086).
Step 3: 3-Phospho-D-glyceroyl phosphate => D-Glyceraldehyde 3-phosphate. D-Glyceraldehyde 3-phosphate + Orthophosphate + NAD+ <=> 3-Phospho-D-glyceroyl phosphate + NADH + H+ (R01061, EC 1.2.1.12). Catalysed by glyceraldehyde 3-phosphate dehydrogenase (phosphorylating): gapA1 (BW727_101087).
Step 4: D-Glyceraldehyde 3-phosphate <=> Glycerone phosphate (R01015, EC 5.3.1.1). Catalysed by triosephosphate isomerase (TIM): tpiA (BW727_101085).
Step 5: D-Glyceraldehyde 3-phosphate + Glycerone phosphate => D-Fructose 1,6-bisphosphate. Reaction R01068. No gene is listed for this step.
Step 6: D-Fructose 1,6-bisphosphate => D-Fructose 6-phosphate. D-Fructose 1,6-bisphosphate + H2O <=> D-Fructose 6-phosphate + Orthophosphate (R00762, EC 3.1.3.11). Catalysed by fructose-1,6-bisphosphatase III: fbp (BW727_101078).
Step 7: D-Fructose 6-phosphate + D-Glyceraldehyde 3-phosphate <=> D-Erythrose 4-phosphate + D-Xylulose 5-phosphate (R01067, EC 2.2.1.1). Catalysed by transketolase: tkt (BW727_102059).
Step 8: D-Erythrose 4-phosphate + Glycerone phosphate => Sedoheptulose 1,7-bisphosphate. Reaction R01829. No gene is listed for this step.
Step 9: From the product of step 7: D-Erythrose 4-phosphate + D-Fructose 6-phosphate => Sedoheptulose 7-phosphate + D-Glyceraldehyde 3-phosphate. Reaction R08575. No gene is listed for this step.
Step 10: From the product of step 8: Sedoheptulose 1,7-bisphosphate => Sedoheptulose 7-phosphate. Reaction R01845. No gene is listed for this step.
Step 11: Sedoheptulose 7-phosphate + D-Glyceraldehyde 3-phosphate <=> D-Ribose 5-phosphate + D-Xylulose 5-phosphate (R01641, EC 2.2.1.1). Catalysed by transketolase: tkt.
Step 12: D-Ribose 5-phosphate <=> D-Ribulose 5-phosphate (R01056, EC 5.3.1.6). Catalysed by ribose 5-phosphate isomerase A: rpiA (BW727_101272).
Step 13: From the product of step 11: D-Xylulose 5-phosphate => D-Ribulose 5-phosphate. D-Ribulose 5-phosphate <=> D-Xylulose 5-phosphate (R01529, EC 5.1.3.1). Catalysed by ribulose-phosphate 3-epimerase: rpe (BW727_100551).
Step 14: D-Ribulose 5-phosphate => D-Ribulose 1,5-bisphosphate. Reaction R01523. No gene is listed for this step.

[Further reactions]
Pyruvate => Phosphoenolpyruvate. ATP + Pyruvate + Orthophosphate <=> AMP + Phosphoenolpyruvate + Diphosphate (R00206, EC 2.7.9.1). Catalysed by pyruvate, orthophosphate dikinase: ppdK (BW727_101000).
Oxaloacetate => Phosphoenolpyruvate. ATP + Oxaloacetate <=> ADP + Phosphoenolpyruvate + CO2 (R00341, EC 4.1.1.49). Catalysed by phosphoenolpyruvate carboxykinase (ATP): BW727_100690.
